Archaeosine-tRNA biosynthesis in Metallosphaera hakonensis JCM 8857 = DSM 7519

Class: tRNA modification. Proteins placed by automatic annotation (unreviewed entries).

Member: tRNA-guanine(15) transglycosylase (EC 2.4.2.48). Genes: tgtA (DFR87_06845, A0A2U9IX01)
  guanosine(15) in tRNA + 7-cyano-7-carbaguanine = 7-cyano-7-carbaguanosine(15) in tRNA + guanine [RHEA:43164]
